Organism: Parabacteroides sp. 20_3
Category: Metabolite Pathway / Metabolic
Propagated by homology from SMP0000903

Summary
The degradation of galactose, also known as Leloir pathway, requires 3 main enzymes once Beta-D-galactose has been converted to galactose through an Aldose-1-epimerase. These are: galactokinase , galactose-1-phosphate uridylyltransferase and UDP-glucose 4-epimerase. Beta-D-galactose can be uptaken from the environment through a galactose proton symporter. It can also be produced by lactose degradation involving a lactose permease to uptake lactose from the environment and a beta-galactosidase to turn lactose into Beta-D-galactose. Galactose is degraded through the following process: Beta-D-galactose is introduced into the cytoplasm through a galactose proton symporter, or it can be synthesized from an alpha lactose that is introduced into the cytoplasm through a lactose permease. Alpha lactose interacts with water through a beta-galactosidase resulting in a beta-D-glucose and beta-D-galactose. Beta-D-galactose is isomerized into D-galactose. D-Galactose undergoes phosphorylation through a galactokinase, hence producing galactose 1 phosphate. On the other side of the pathway, a gluose-1-phosphate (product of the interaction of alpha-D-glucose 6-phosphate with a phosphoglucomutase resulting in a alpha-D-glucose-1-phosphate, an isomer of Glucose 1-phosphate, or an isomer of Beta-D-glucose 1-phosphate) interacts with UTP and a hydrogen ion in order to produce a uridine diphosphate glucose. This is followed by the interaction of galactose-1-phosphate with an established amount of uridine diphosphate glucose through a galactose-1-phosphate uridylyltransferase, which in turn output a glucose-1-phosphate and a uridine diphosphate galactose. The glucose -1-phosphate is transformed into a uridine diphosphate glucose through UTP--glucose-1-phosphate uridylyltransferase. The product, uridine diphosphate glucose, can undergo a reversible reaction in which it can be turned into uridine diphosphategalactose through an UDP-glucose 4-epimerase, and so the cycle can keep going as long as more lactose or galactose is imported into the cell.

Reactions among these elements
1. α-Lactose + Water => 2 D-Galactose; catalyst: Beta-galactosidase
2. α-D-Glucose <=> β-D-Glucose; catalyst: Aldose 1-epimerase
3. β-D-glucose 1-phosphate => α-D-glucose-1-phosphate
4. α-D-glucose-1-phosphate <=> Glucose 1-phosphate
5. β-D-glucose 1-phosphate <=> Glucose 1-phosphate
6. β-D-Glucose 6-phosphate => Glucose 6-phosphate; catalyst: Aldose 1-epimerase
7. Uridine diphosphate glucose + Galactose 1-phosphate <=> Uridine diphosphategalactose + Glucose 1-phosphate; catalyst: UDP-glucose 4-epimerase
8. Uridine diphosphategalactose => Uridine diphosphate glucose; catalyst: UDP-glucose 4-epimerase

Proteins
MFS transporter; Galactokinase; Aldose 1-epimerase; Beta-galactosidase; Glucose-1-phosphate thymidylyltransferase; UDP-glucose 4-epimerase

Genes in the diagram
rfbA, galE, DXC95_13140, DXC95_16705, cadA

Compounds and other labels in the diagram
D-Galactose; Galactose 1-phosphate; Gluconeogenesis; Glucose 1-phosphate; Glucose 6-phosphate; L-Malic acid; Protein; Uridine diphosphategalactose; Uridine diphosphate glucose; Uridine triphosphate; α-D-Glucose; α-D-glucose-1-phosphate; α-Lactose; β-D-Galactose; β-D-Glucose; β-D-glucose 1-phosphate; β-D-Glucose 6-phosphate

Pathway: Galactose Degradation/Leloir Pathway (SMP0437747)